# Carbon fixation pathways in prokaryotes - Staphylococcus lugdunensis HKU09-01
KEGG pathway slg00720
Organism: Staphylococcus lugdunensis HKU09-01 (Prokaryotes > Bacteria > Bacilli > Staphylococcus)
Genes are placed on KEGG's reference pathway by orthology. The organism may not use every step.
Class: Metabolism > Energy metabolism

Phosphate acetyltransferase-acetate kinase pathway, acetyl-CoA => acetate (module M00579, complete in this genome)
Step 1: Acetyl-CoA <=> Acetyl phosphate. Acetyl-CoA + Orthophosphate <=> CoA + Acetyl phosphate (R00230, EC 2.3.1.8). Catalysed by phosphate acetyltransferase: SLGD_02297.
Step 2: Acetyl phosphate <=> Acetate. ATP + Acetate <=> ADP + Acetyl phosphate (R00315, EC 2.7.2.1). Catalysed by acetate kinase: SLGD_01219.

Reductive citrate cycle (Arnon-Buchanan cycle) (module M00173, partly present)
Step 1: Acetyl-CoA => Pyruvate. 2 Reduced ferredoxin + Acetyl-CoA + CO2 + 2 H+ <=> 2 Oxidized ferredoxin + Pyruvate + CoA (R01196, EC 1.2.7.11). Catalysed by 2-oxoglutarate/2-oxoacid ferredoxin oxidoreductase subunit alpha: SLGD_01605; 2-oxoglutarate/2-oxoacid ferredoxin oxidoreductase subunit beta: SLGD_01604.
Step 2: Pyruvate => Phosphoenolpyruvate. ATP + Pyruvate + Orthophosphate <=> AMP + Phosphoenolpyruvate + Diphosphate (R00206, EC 2.7.9.1). Catalysed by pyruvate, orthophosphate dikinase: SLGD_00377.
Step 3: Phosphoenolpyruvate => Oxaloacetate. Reaction R00345. No gene is listed for this step.
Alternative to steps 2-3: Pyruvate => Oxaloacetate. ATP + Pyruvate + HCO3- <=> ADP + Orthophosphate + Oxaloacetate (R00344, EC 6.4.1.1). Catalysed by pyruvate carboxylase: SLGD_01760.
Step 4: Oxaloacetate => (S)-Malate. (S)-Malate + NAD+ <=> Oxaloacetate + NADH + H+ (R00342, EC 1.1.1.37). Catalysed by malate dehydrogenase: SLGD_02139.
Step 5: (S)-Malate <=> Fumarate. (S)-Malate <=> Fumarate + H2O (R01082, EC 4.2.1.2). Catalysed by fumarate hydratase, class II: SLGD_01110.
Step 6: Fumarate <=> Succinate. Quinone + Succinate <=> Hydroquinone + Fumarate (R02164, EC 1.3.5.1). Catalysed by succinate dehydrogenase flavoprotein subunit: SLGD_01734; succinate dehydrogenase iron-sulfur subunit: SLGD_01733; succinate dehydrogenase cytochrome b subunit: SLGD_01735.
Step 7: Succinate => Succinyl-CoA. ATP + Succinate + CoA <=> ADP + Orthophosphate + Succinyl-CoA (R00405, EC 6.2.1.5). Catalysed by succinyl-CoA synthetase alpha subunit: SLGD_01649; succinyl-CoA synthetase beta subunit: SLGD_01650.
Step 8: Succinyl-CoA => 2-Oxoglutarate. 2 Reduced ferredoxin + Succinyl-CoA + CO2 + 2 H+ <=> 2 Oxidized ferredoxin + 2-Oxoglutarate + CoA (R01197, EC 1.2.7.11, 1.2.7.3). Catalysed by 2-oxoglutarate/2-oxoacid ferredoxin oxidoreductase subunit alpha: SLGD_01605; 2-oxoglutarate/2-oxoacid ferredoxin oxidoreductase subunit beta: SLGD_01604.
Step 9: 2-Oxoglutarate => Isocitrate. Isocitrate + NADP+ <=> 2-Oxoglutarate + CO2 + NADPH + H+ (R00267, EC 1.1.1.42). Catalysed by isocitrate dehydrogenase: SLGD_01235.
Step 10: Isocitrate => cis-Aconitate. Isocitrate <=> cis-Aconitate + H2O (R01900, EC 4.2.1.3). Catalysed by aconitate hydratase: SLGD_01549.
Step 11: cis-Aconitate => Citrate. Citrate <=> cis-Aconitate + H2O (R01325, EC 4.2.1.3). Catalysed by aconitate hydratase: SLGD_01549.
Step 12: Citrate => (3S)-Citryl-CoA. Reaction R01322. No gene is listed for this step.
Step 13: (3S)-Citryl-CoA => Oxaloacetate + Acetyl-CoA. Reaction R00354. No gene is listed for this step.

Further reactions
Acetyl-CoA => Malonyl-CoA. ATP + Acetyl-CoA + HCO3- <=> ADP + Orthophosphate + Malonyl-CoA (R00742, EC 6.4.1.2). Catalysed by acetyl-CoA carboxylase, biotin carboxylase subunit: SLGD_01313, SLGD_01388; acetyl-CoA carboxylase carboxyl transferase subunit alpha: SLGD_01230; acetyl-CoA carboxylase carboxyl transferase subunit beta: SLGD_01229; acetyl-CoA carboxylase biotin carboxyl carrier protein: SLGD_01312, SLGD_01387.
Acetoacetyl-CoA => Acetyl-CoA. 2 Acetyl-CoA <=> CoA + Acetoacetyl-CoA (R00238, EC 2.3.1.9). Catalysed by acetyl-CoA C-acetyltransferase: SLGD_00447, SLGD_01667.
Formate + Tetrahydrofolate => 10-Formyltetrahydrofolate. Tetrahydrofolate + Formate + ATP <=> ADP + Orthophosphate + 10-Formyltetrahydrofolate (R00943, EC 6.3.4.3). Catalysed by formate--tetrahydrofolate ligase: SLGD_01200.
10-Formyltetrahydrofolate => 5,10-Methenyltetrahydrofolate. 5,10-Methenyltetrahydrofolate + H2O <=> 10-Formyltetrahydrofolate + H+ (R01655, EC 3.5.4.9). Catalysed by methylenetetrahydrofolate dehydrogenase (NADP+) / methenyltetrahydrofolate cyclohydrolase: SLGD_01811.
5,10-Methenyltetrahydrofolate => 5,10-Methylenetetrahydrofolate. 5,10-Methylenetetrahydrofolate + NADP+ <=> 5,10-Methenyltetrahydrofolate + NADPH (R01220, EC 1.5.1.5). Catalysed by methylenetetrahydrofolate dehydrogenase (NADP+) / methenyltetrahydrofolate cyclohydrolase: SLGD_01811.
Acetate => Acetyl-CoA. ATP + Acetate + CoA <=> AMP + Diphosphate + Acetyl-CoA (R00235, EC 6.2.1.1). Catalysed by acetyl-CoA synthetase: SLGD_00376, SLGD_01199.

Modules complete in this genome
Phosphate acetyltransferase-acetate kinase pathway, acetyl-CoA => acetate (M00579)
